One subsystem of 110505.10 (emmamglass/ProbioticsAndWomensHealth), a genome-scale metabolic model of Mycobacterium heckeshornense: 23 reactions and 31 genes.
The model file names no subsystems; reactions are grouped by the subsystem or pathway that their identifiers have in BiGG, VMH, KEGG or MetaCyc, so a group may be only a fragment of its pathway.
Gene identifiers with a prefix, such as cwa:CwatDRAFT_0865, appear to be sequence matches in KEGG and can belong to other species.

- 1-Pyrroline-5-carboxylate + 2 H2O + NADP <=> NADPH + L-Glutamate + H+ in the cytosol. (S)-1-Pyrroline-5-Carboxylate:Nadp+ Oxidoreductase (EC 1.5.1.12), encoded by cwa:CwatDRAFT_0865 or mxe:MYXE_15030.
- L-Alanine + 2-Oxoglutarate <=> Pyruvate + L-Glutamate in the cytosol. ALT (EC 2.6.1.2), encoded by mxe:MYXE_44900.
- H2O + NAD + L-Alanine <=> NADH + NH3 + Pyruvate + H+ in the cytosol. L-Alanine:NAD+ oxidoreductase (deaminating) (EC 1.4.1.1), encoded by mxe:MYXE_32040 or avc:NCTC10951_01568.
- ATP + NH3 + L-Glutamate => L-Glutamine + ADP + Phosphate + H+ in the cytosol. Glutamate-Ammonia Ligase (EC 6.3.1.2), encoded by mxe:MYXE_25230 or mxe:MYXE_21220 or mxe:MYXE_21100.
- H2O + L-Glutamine => NH3 + L-Glutamate in the cytosol. GLUN (EC 3.5.1.2, 3.5.1.38, 6.3.5.4), encoded by mxe:MYXE_29290 or mxe:MYXE_29280 or haxi:HAALTHF_04080n.
- 2 H2O + NAD + 1-Pyrroline-5-carboxylate <=> NADH + L-Glutamate + H+ in the cytosol. 1-Pyrroline-5-Carboxylate Dehydrogenase (EC 1.5.1.12), encoded by cwa:CwatDRAFT_0865 or mxe:MYXE_15030.
- H2O + NAD + L-Glutamate <=> NADH + NH3 + 2-Oxoglutarate + H+ in the cytosol. L-Glutamate:NAD+ oxidoreductase (deaminating) (EC 1.4.1.2, 1.4.1.3, 1.4.1.4), encoded by mxe:MYXE_17850.
- 2-Oxoglutaramate + H2O <=> NH3 + 2-Oxoglutarate in the cytosol. 2-Oxoglutaramate amidohydrolase (EC 3.5.1.-, 3.5.1.111, 3.5.1.3), encoded by hgn:E6W36_08880 or mete:tca_01749.
- 2-Oxoglutarate + L-Aspartate <=> L-Glutamate + Oxaloacetate in the cytosol. 2-oxoglutarate-glutamate aminotransferase (EC 2.6.1.1), encoded by thep:DYI95_001560.
- L-Glutamine + D-fructose-6-phosphate <=> D-Glucosamine phosphate + L-Glutamate in the cytosol. Glucosamine--Fructose-6-Phosphate Aminotransferase (Isomerizing) (EC 2.6.1.16), encoded by stem:CLM74_18380 or mxe:MYXE_38780.
- NADP + 2 L-Glutamate <=> NADPH + 2-Oxoglutarate + L-Glutamine + H+ in the cytosol. GOGAT (EC 1.4.1.13), encoded by mnv:MNVI_16470 or fia:NA23_10135 or svc:STVA_50290 or mxe:MYXE_00550.
- H2O + NADP + L-Glutamate <=> NADPH + NH3 + 2-Oxoglutarate + H+ in the cytosol. Glutamate Dehydrogenase 2 (EC 1.4.1.3, 1.4.1.4), encoded by mnv:MNVI_16470 or fia:NA23_10135 or svc:STVA_50290 or mxe:MYXE_00550.
- 2-Oxoglutarate + GABA <=> L-Glutamate + 4-Oxobutanoate in the cytosol. Gaba Transaminase (EC 2.6.1.19), encoded by mxe:MYXE_29920.
- L-Glutamate + H+ => CO2 + GABA in the cytosol. GLUDC (EC 4.1.1.15), encoded by mnv:MNVI_26540.
- 4-Oxobutanoate + H2O + NADP <=> Succinate + NADPH + 2 H+ in the cytosol. Succinate-Semialdehyde Dehydrogenase (Nad(P)+) (EC 1.2.1.16, 1.2.1.79), encoded by mxe:MYXE_46310.
- H2O + NAD + 4-Oxobutanoate <=> NADH + Succinate + 2 H+ in the cytosol. Succinate-semialdehyde dehydrogenase (EC 1.2.1.16, 1.2.1.24), encoded by mxe:MYXE_46310.
- H2O + ATP + L-Aspartate + L-Glutamine => L-Asparagine + PPi + AMP + L-Glutamate + 2 H+ in the cytosol. AS (EC 6.3.5.4), encoded by mxe:MYXE_21470.
- H2O + L-Asparagine => NH3 + L-Aspartate in the cytosol. ASNN (EC 3.5.1.1, 3.5.1.38), encoded by slau:SLA_1544 or mnv:MNVI_38150.
- H2O + O2 + L-Aspartate => NH3 + H2O2 + Oxaloacetate in the cytosol. L-ASPARTATE-OXIDASE-RXN (EC 1.4.3.16, 1.4.3.2), encoded by mxe:MYXE_27750.
- 2-Oxosuccinamate + H2O <=> Oxaloacetate + NH3 in the cytosol. 2-Oxosuccinamate amidohydrolase (EC 3.5.1.-, 3.5.1.3), encoded by hgn:E6W36_08880 or mete:tca_01749.
- L-Aspartate <=> NH3 + Fumarate in the cytosol. L-Aspartate ammonia-lyase (EC 3.5.1.38, 4.3.1.1), encoded by ial:IALB_2646.
- L-Argininosuccinate <=> L-Arginine + Fumarate in the cytosol. 2-(Nomega-L-arginino)succinate arginine-lyase (fumarate-forming) (EC 4.3.2.1), encoded by mnv:MNVI_39350.
- ATP + L-Aspartate + Citrulline => PPi + AMP + 2 H+ + L-Argininosuccinate in the cytosol. ARGSS (EC 6.3.4.5), encoded by mxe:MYXE_26840.

Subsystem: Alanine, aspartate and glutamate metabolism